Organism: Arabidopsis lyrata
Source: PlantRegMap
Method: promoter scan with the factor's binding motif, no further support

Genes with the motif in their promoter (276):
312599, 314320, 316714, 318143, 318437, 318486, 319243, 320173, 321523, 322556, 323209, 324227, 325295, 326573, 327944, 331662, 334324, 337999, 338119, 339295, 342282, 342948, 343046, 343479, 345524,
345528, 345668, 346451, 346452, 346453, 346455, 347161, 347673, 350063, 355245, 359368, 470101, 470102, 470872, 470876, 471033, 471280, 472480, 472719, 473044, 473467, 474427, 474819, 475591, 475683,
475757, 476167, 476672, 476787, 477150, 477560, 477927, 477966, 478011, 478034, 478225, 478226, 478316, 478829, 479084, 479619, 479637, 479690, 479716, 479724, 480698, 481207, 481208, 481245, 481266,
481532, 481585, 481629, 481720, 482600, 482636, 482670, 482870, 482966, 483517, 483518, 483731, 483803, 483824, 483937, 484066, 484701, 484766, 484937, 484947, 485055, 485399, 485907, 486048, 486115,
486888, 486919, 487865, 487992, 488853, 489502, 489614, 490018, 490225, 490275, 490836, 490952, 490987, 491939, 492036, 492801, 493825, 493988, 494196, 494417, 494667, 494886, 494927, 495179, 495435,
495510, 495535, 495580, 495746, 496476, 496478, 496601, 496925, 497230, 497293, 887962, 891152, 891216, 893698, 894396, 894669, 895333, 895446, 896500, 896853, 898854, 900409, 900411, 901982, 902774,
904035, 905222, 905516, 905519, 905526, 905709, 905841, 905970, 906050, 907924, 909949, 910236, 910897, 912582, 912691, 913497, 913543, 914606, 915031, 915077, 915163, 915296, 915730, 915934, 916047,
917333, 917545, 918053, 918994, 919223, 919255, 919410, 919878, 920497, 920894, 921071, 921216, 921462, 921758, 921800, 921839, 922041, 922044, 922435, 922465, 922684, 922853, 923492, 924008, 924095,
924296, 924698, 924832, 924903, 925155, 925291, 925761, 925981, 926633, 926634, 926716, 927098, 927161, 927512, 928251, 928349, 928421, 929930, 930186, 930973, 931112, 931186, 931687, 932206, 932325,
932755, 932844, 933308, 933450, 933502, 933611, 933612, 935031, 935057, 935619, 935623, 935625, 936516, 936592, 936738, 936795, 936814, 937922, 938351, 938677, 939104, 939331, 939472, 939636, 939847,
940271, 940499, 941028, 941270, 942291, 942396, 942539, 943042, 943085, 943152, 944731, 944771, 945279, 946431, 946673, 947110, 947925, 948166, 948538, 949242, 949658, 949963, 950058, 951005, 952484,
952608

Regulon: 944068 targets
